Chromatin organisation > histone chaperone activities > HIRA histone chaperone complex
Triticum turgidum, MapMan bin assignment (PLAZA 5.0)

Identifier: 12.2.3
Parent bin: Chromatin organisation > histone chaperone activities
Child terms with annotated genes: Chromatin organisation > histone chaperone activities > HIRA histone chaperone complex > component HIRA (2); Chromatin organisation > histone chaperone activities > HIRA histone chaperone complex > component UBN (4); Chromatin organisation > histone chaperone activities > HIRA histone chaperone complex > component CABIN1 (2)

Chromatin organisation > histone chaperone activities > HIRA histone chaperone complex > component HIRA (2):
TRITD4Av1G203350 TRITD4Bv1G002030

Chromatin organisation > histone chaperone activities > HIRA histone chaperone complex > component UBN (4):
TRITD1Av1G166910, TRITD1Bv1G152860, TRITD3Av1G235390, TRITD3Bv1G224780

Chromatin organisation > histone chaperone activities > HIRA histone chaperone complex > component CABIN1 (2):
TRITD4Av1G198860, TRITD4Bv1G008250
